Lipids in Brevundimonas vesicularis FDAARGOS 289
Subsystem of EMBL GEMs Brevundimonas vesicularis FDAARGOS 289, a genome-scale metabolic model of Brevundimonas vesicularis FDAARGOS 289. It holds 3 reactions and 2 genes.
The model file names no subsystems; reactions are grouped by the subsystem or pathway that their identifiers have in BiGG, VMH, KEGG or MetaCyc, so a group may be only a fragment of its pathway.

- Acetyl-CoA + Decanoyl CoA <=> 3-Oxododecanoyl-CoA + CoA in the cytosol. Acetyl CoA C acyltransferase  decanoyl CoA (EC 2.3.1.16), no gene assigned.
- O2 + 2 2-Methylbutanoyl-CoA => 2 H2O + 2 Trans-2-Methylbut-2-enoyl-CoA in the cytosol. Acyl CoA dehydrogenase  2 methylbutnoyl CoA (EC 1.3.99.2), encoded by CEP68_RS28685.
- NAD+ + Decanoyl CoA <=> Trans-Dec-2-enoyl-CoA + H+ + NADH in the cytosol. Acyl CoA dehydrogenase  decanoyl CoA (EC 1.1.1, 1.3.99.3), encoded by CEP68_RS18545.

Genes: CEP68_RS28685, CEP68_RS18545